# C5-Branched dibasic acid metabolism - Enterobacter chuandaensis
KEGG pathway echu00660
Organism: Enterobacter chuandaensis (Prokaryotes > Bacteria > Enterobacteria > Enterobacter)
Genes are placed on KEGG's reference pathway by orthology. The organism may not use every step.
Only part of this genome's gene assignments is listed here.
Class: Metabolism > Carbohydrate metabolism

Isoleucine biosynthesis, pyruvate => 2-oxobutanoate (module M00535, partly present):
(1) Pyruvate => (R)-2-Methylmalate. Reaction R07399.
(2) (R)-2-Methylmalate <=> 2-Methylmaleate. (R)-2-Methylmalate <=> 2-Methylmaleate + H2O (R03896, EC 4.2.1.35). Catalysed by 3-isopropylmalate/(R)-2-methylmalate dehydratase large subunit: leuC (RQP59_04030); 3-isopropylmalate/(R)-2-methylmalate dehydratase small subunit: leuD (RQP59_04025).
(3) 2-Methylmaleate <=> D-erythro-3-Methylmalate. 2-Methylmaleate + H2O <=> D-erythro-3-Methylmalate (R03898, EC 4.2.1.35). Catalysed by 3-isopropylmalate/(R)-2-methylmalate dehydratase large subunit: leuC; 3-isopropylmalate/(R)-2-methylmalate dehydratase small subunit: leuD.
(4) D-erythro-3-Methylmalate <=> 2-Oxobutanoate. 2-Oxobutanoate + CO2 + NADH + H+ <=> D-erythro-3-Methylmalate + NAD+ (R00994, EC 1.1.1.85). Catalysed by 3-isopropylmalate dehydrogenase: leuB (RQP59_04035).

Further reactions:
Pyruvate => (S)-2-Acetolactate. (S)-2-Acetolactate + CO2 <=> 2 Pyruvate (R00226, EC 2.2.1.6). Catalysed by acetolactate synthase I/II/III large subunit: ilvB (RQP59_00175), ilvI (RQP59_04050), alsS (RQP59_06015), ilvG (RQP59_22945); acetolactate synthase I/III small subunit: ilvN (RQP59_00180), ilvN (RQP59_04055); acetolactate synthase II small subunit: ilvM (RQP59_22940).
(S)-2-Acetolactate => (R)-Acetoin. (S)-2-Acetolactate <=> (R)-Acetoin + CO2 (R02948, EC 4.1.1.5). Catalysed by acetolactate decarboxylase: budA (RQP59_06010).
Itaconate <=> Itaconyl-CoA. ATP + Itaconate + CoA <=> ADP + Orthophosphate + Itaconyl-CoA (R02404, EC 6.2.1.5). Catalysed by succinyl-CoA synthetase alpha subunit: sucD (RQP59_06715); succinyl-CoA synthetase beta subunit: sucC (RQP59_06710).
